A KEGG organism pathway
Organism: Shewanella psychrophila (Prokaryotes > Bacteria > other Gammaproteobacteria > Shewanella)
Projected from a reference pathway through KEGG orthologs, so not all of it need apply to this organism.

Reaction sequence 1
1. Oxaloacetate => Phosphoenolpyruvate. ATP + Oxaloacetate <=> ADP + Phosphoenolpyruvate + CO2 (R00341, EC 4.1.1.49). Catalysed by phosphoenolpyruvate carboxykinase (ATP): Sps_05460.
2. Phosphoenolpyruvate <=> 2-Phospho-D-glycerate. 2-Phospho-D-glycerate <=> Phosphoenolpyruvate + H2O (R00658, EC 4.2.1.11). Catalysed by enolase 1/2/3: Sps_04107.
3. 2-Phospho-D-glycerate <=> 3-Phospho-D-glycerate (R01518, EC 5.4.2.12). Catalysed by 2,3-bisphosphoglycerate-independent phosphoglycerate mutase: Sps_05625.
4. 3-Phospho-D-glycerate <=> 3-Phospho-D-glyceroyl phosphate. ATP + 3-Phospho-D-glycerate <=> ADP + 3-Phospho-D-glyceroyl phosphate (R01512, EC 2.7.2.3). Catalysed by phosphoglycerate kinase: Sps_02639.
5. 3-Phospho-D-glyceroyl phosphate <=> D-Glyceraldehyde 3-phosphate. D-Glyceraldehyde 3-phosphate + Orthophosphate + NAD+ <=> 3-Phospho-D-glyceroyl phosphate + NADH + H+ (R01061, EC 1.2.1.12). Catalysed by glyceraldehyde 3-phosphate dehydrogenase (phosphorylating): Sps_00903, Sps_00905.
6. D-Glyceraldehyde 3-phosphate <=> Glycerone phosphate (R01015, EC 5.3.1.1). Catalysed by triosephosphate isomerase (TIM): Sps_04253.
7. Glycerone phosphate + D-Glyceraldehyde 3-phosphate <=> D-Fructose 1,6-bisphosphate. D-Fructose 1,6-bisphosphate <=> Glycerone phosphate + D-Glyceraldehyde 3-phosphate (R01068, EC 4.1.2.13). Catalysed by fructose-bisphosphate aldolase, class II: Sps_02638.
8. D-Fructose 1,6-bisphosphate => D-Fructose 6-phosphate. D-Fructose 1,6-bisphosphate + H2O <=> D-Fructose 6-phosphate + Orthophosphate (R00762, EC 3.1.3.11). Catalysed by fructose-1,6-bisphosphatase I: Sps_04948.

Reaction sequence 2
1. Pyruvate + Thiamin diphosphate => 2-(alpha-Hydroxyethyl)thiamine diphosphate. Pyruvate + Thiamin diphosphate <=> 2-(alpha-Hydroxyethyl)thiamine diphosphate + CO2 (R00014, EC 1.2.4.1). Catalysed by pyruvate dehydrogenase E1 component: Sps_05379.
2. 2-(alpha-Hydroxyethyl)thiamine diphosphate + Enzyme N6-(lipoyl)lysine <=> [Dihydrolipoyllysine-residue acetyltransferase] S-acetyldihydrolipoyllysine + Thiamin diphosphate (R03270, EC 1.2.4.1). Catalysed by pyruvate dehydrogenase E1 component: Sps_05379.
3. [Dihydrolipoyllysine-residue acetyltransferase] S-acetyldihydrolipoyllysine <=> Acetyl-CoA + Enzyme N6-(dihydrolipoyl)lysine. Acetyl-CoA + Enzyme N6-(dihydrolipoyl)lysine <=> CoA + [Dihydrolipoyllysine-residue acetyltransferase] S-acetyldihydrolipoyllysine (R02569, EC 2.3.1.12). Catalysed by pyruvate dehydrogenase E2 component (dihydrolipoyllysine-residue acetyltransferase): Sps_05378.
Alternative to steps 1-3: Pyruvate => Acetyl-CoA. Pyruvate + CoA + NAD+ <=> Acetyl-CoA + CO2 + NADH + H+ (R00209, EC 1.2.1.104). Catalysed by pyruvate dehydrogenase E1 component: Sps_05379; dihydrolipoyl dehydrogenase: Sps_05377; pyruvate dehydrogenase E2 component (dihydrolipoyllysine-residue acetyltransferase): Sps_05378.
4. Enzyme N6-(dihydrolipoyl)lysine <=> Enzyme N6-(lipoyl)lysine. Enzyme N6-(dihydrolipoyl)lysine + NAD+ <=> Enzyme N6-(lipoyl)lysine + NADH + H+ (R07618, EC 1.8.1.4). Catalysed by dihydrolipoyl dehydrogenase: Sps_05377.

Reaction sequence 3 (genes listed for only part of it)
1. alpha-D-Glucose => alpha-D-Glucose 6-phosphate. Reaction R01786 or R02189 or R09085. No gene is listed for this step.
2. alpha-D-Glucose 6-phosphate <=> D-Fructose 6-phosphate (R13199, EC 5.3.1.9). Catalysed by glucose-6-phosphate isomerase: Sps_02398.
3. D-Fructose 6-phosphate => D-Fructose 1,6-bisphosphate. Reaction R00756 or R05805. No gene is listed for this step.
4. D-Fructose 1,6-bisphosphate <=> Glycerone phosphate + D-Glyceraldehyde 3-phosphate. Reaction R01068 (Sps_02638), as in step 7 of reaction sequence 1.
5. Glycerone phosphate <=> D-Glyceraldehyde 3-phosphate. Reaction R01015 (Sps_04253), as in step 6 of reaction sequence 1.
6. D-Glyceraldehyde 3-phosphate <=> 3-Phospho-D-glyceroyl phosphate. Reaction R01061 (Sps_00903, Sps_00905), as in step 5 of reaction sequence 1.
7. 3-Phospho-D-glyceroyl phosphate <=> 3-Phospho-D-glycerate. Reaction R01512 (Sps_02639), as in step 4 of reaction sequence 1.
8. 3-Phospho-D-glycerate <=> 2-Phospho-D-glycerate. Reaction R01518 (Sps_05625), as in step 3 of reaction sequence 1.
9. 2-Phospho-D-glycerate <=> Phosphoenolpyruvate. Reaction R00658 (Sps_04107), as in step 2 of reaction sequence 1.
10. Phosphoenolpyruvate => Pyruvate. ATP + Pyruvate <=> ADP + Phosphoenolpyruvate (R00200, EC 2.7.1.40). Catalysed by pyruvate kinase: Sps_01124.

Further reactions
alpha-D-Glucose <=> beta-D-Glucose (R01602, EC 5.1.3.3). Catalysed by aldose 1-epimerase: Sps_02924.
alpha-D-Glucose 6-phosphate <=> beta-D-Glucose 6-phosphate (R02739, EC 5.1.3.15, 5.3.1.9). Catalysed by glucose-6-phosphate 1-epimerase: Sps_01526; glucose-6-phosphate isomerase: Sps_02398.
alpha-D-Glucose 6-phosphate <=> beta-D-Fructose 6-phosphate (R02740, EC 5.3.1.9). Catalysed by glucose-6-phosphate isomerase: Sps_02398.
Pyruvate <=> Phosphoenolpyruvate. ATP + Pyruvate + H2O <=> AMP + Phosphoenolpyruvate + Orthophosphate (R00199, EC 2.7.9.2). Catalysed by pyruvate, water dikinase: Sps_00534.
Acetate => Acetyl-CoA. ATP + Acetate + CoA <=> AMP + Diphosphate + Acetyl-CoA (R00235, EC 6.2.1.1). Catalysed by acetyl-CoA synthetase: Sps_00523.
Acetaldehyde <=> Acetate. Acetaldehyde + NADP+ + H2O <=> Acetate + NADPH + H+ (R00711, EC 1.2.1.-). Catalysed by aldehyde dehydrogenase: Sps_00324.
Ethanol <=> Acetaldehyde. Ethanol + NAD+ <=> Acetaldehyde + NADH + H+ (R00754, EC 1.1.1.1). Catalysed by S-(hydroxymethyl)glutathione dehydrogenase / alcohol dehydrogenase: Sps_04287; acetaldehyde dehydrogenase / alcohol dehydrogenase: Sps_00769; alcohol dehydrogenase: Sps_02314.
D-Glucose 1-phosphate <=> alpha-D-Glucose 6-phosphate (R00959, EC 5.4.2.2). Catalysed by phosphoglucomutase: Sps_00786.
D-Glucose => alpha-D-Glucose 6-phosphate. Protein N(pi)-phospho-L-histidine + D-Glucose <=> Protein histidine + alpha-D-Glucose 6-phosphate (R02738, EC 2.7.1.199). Catalysed by sugar PTS system EIIA component: Sps_00657; glucose PTS system EIICB or EIICBA component: Sps_02142.
Salicin => Salicin 6-phosphate. Protein N(pi)-phospho-L-histidine + Salicin <=> Protein histidine + Salicin 6-phosphate (R04394, EC 2.7.1.-). Catalysed by sugar PTS system EIIA component: Sps_00657.
Arbutin => Arbutin 6-phosphate. Protein N(pi)-phospho-L-histidine + Arbutin <=> Protein histidine + Arbutin 6-phosphate (R05132, EC 2.7.1.-). Catalysed by sugar PTS system EIIA component: Sps_00657.

Name of this pathway: Glycolysis / Gluconeogenesis - Shewanella psychrophila
KEGG pathway spsw00010
Class: Metabolism > Carbohydrate metabolism

Glycolysis is the process of converting glucose into pyruvate and generating small amounts of ATP (energy) and NADH (reducing power). It is a central pathway that produces important precursor metabolites: six-carbon compounds of glucose-6P and fructose-6P and three-carbon compounds of glycerone-P, glyceraldehyde-3P, glycerate-3P, phosphoenolpyruvate, and pyruvate. Acetyl-CoA, another important precursor metabolite, is produced by oxidative decarboxylation of pyruvate. When the enzyme genes of this pathway are examined in completely sequenced genomes, the reaction steps of three-carbon compounds from glycerone-P to pyruvate form a conserved core module, which is found in almost all organisms and which sometimes contains operon structures in bacterial genomes. Gluconeogenesis is a synthesis pathway of glucose from noncarbohydrate precursors. It is essentially a reversal of glycolysis with minor variations of alternative paths.

Modules complete in this genome
Glycolysis, core module involving three-carbon compounds (M00002)
Gluconeogenesis, oxaloacetate => fructose-6P (M00003)
Pyruvate oxidation, pyruvate => acetyl-CoA (M00307)
